# Exopolysaccharide biosynthesis - Enterococcus faecium Aus0085
KEGG pathway efau00543
Organism: Enterococcus faecium Aus0085 (Prokaryotes > Bacteria > Bacilli > Enterococcus)
The steps and any description are KEGG's general ones. This genome's genes are matched to them by orthology.
Class: Metabolism > Glycan biosynthesis and metabolism

## Genes
  EFAU085_00930: glycosyl transferase, group 4 family protein [K02851; EC 2.7.8.33, 2.7.8.35]
  EFAU085_00325: glycosyl transferase [K11936; EC 2.4.1.-]
  EFAU085_01990: Serine O-acetyltransferase [K00640; EC 2.3.1.30]
  EFAU085_02742: Serine O-acetyltransferase [K00640; EC 2.3.1.30]
